Organism: Arabidopsis thaliana
Source: MapMan bin assignment (MapMan store resource 532)

Genes assigned to this bin (20):
- AT2G21420 (IBR domain containing protein)
- AT2G19610 (RING/U-box superfamily protein)
- AT2G26135 (RING/U-box protein with C6HC-type zinc finger)
- AT3G45555 (RING/U-box protein)
- AT3G53690 (RING/U-box superfamily protein)
- AT2G25360 (RING/U-box superfamily protein)
- AT3G45470 (IBR domain containing protein)
- AT3G45540 (RING/U-box protein with C6HC-type zinc finger)
- AT3G43750 (RING/U-box protein with C6HC-type zinc finger domain-containing protein)
- AT2G25370 (RING/U-box superfamily protein)
- AT3G45580 (RING/U-box protein with C6HC-type zinc finger)
- AT5G60250 (zinc finger (C3HC4-type RING finger) family protein)
- AT4G19670 (RING/U-box superfamily protein)
- AT5G37560 (RING/U-box superfamily protein)
- AT3G45510 (RING/U-box protein)
- AT3G45460 (IBR domain containing protein)
- AT3G14250 (RING/U-box superfamily protein)
- AT2G26130 (RING/U-box protein with C6HC-type zinc finger)
- AT3G45570 (RING/U-box protein with C6HC-type zinc finger domain-containing protein)
- AT3G45480 (RING/U-box protein with C6HC-type zinc finger)

MapMan bin: Protein homeostasis > ubiquitin-proteasome system > ubiquitin-fold protein conjugation > ubiquitin conjugation (ubiquitylation) > ubiquitin-ligase E3 activities > RBR-type E3 ligase activities > plant-specific E3 ubiquitin ligase (RSL/RFA)
Identifier: 19.2.2.1.4.4.4
Parent bin: Protein homeostasis > ubiquitin-proteasome system > ubiquitin-fold protein conjugation > ubiquitin conjugation (ubiquitylation) > ubiquitin-ligase E3 activities > RBR-type E3 ligase activities
